Exchange and demand reactions in Gluconobacter morbifer G707
Subsystem of EMBL GEMs Gluconobacter morbifer G707, a genome-scale metabolic model of Gluconobacter morbifer G707. It holds 151 reactions.

Boundary reactions, extracellular space, both ways: (S)-Propane-1,2-diol; D-Glucose; H2O; H+; 2-Phosphoglycolate; D-Glycerate 2-phosphate; L-Leucine; 3 Hydroxyphenylacetic acid; L-alanine-D-glutamate-meso-2,6-diaminoheptanedioate; 3-Phospho-D-glycerate; 4-Hydroxy-L-threonine; Chloride; L-alanine-D-glutamate-meso-2,6-diaminoheptanedioate-D-alanine; 5-Dehydro-D-gluconate; 5-Methylthio-D-ribose; Dextrin; L-Arabinose; 4-Aminobutanoate; Acetaldehyde; Acetate; 4-Amino-4-deoxy-L-arabinose modified core oligosaccharide lipid A; Cis-Aconitate; Phosphate; R Acetoin; Adenosine; Inosine; Ammonium; Agmatine; 2-Oxoglutarate; L-Malate; D-Alanine; L-Arginine; N-Acetyl-D-glucosamine(anhydrous)N-Acetylmuramic acid; D Arabinose; Fe3+; L-Lysine; Ornithine; L-Aspartate; L-Phenylalanine; Arsenite; Arsenate; Potassium; L-Proline; Beta-Alanine; Methanol; Butyrate (n-C4:0); Benzoate; Calcium; Citrate; Magnesium; Mn2+; Co2+; Zinc; Succinate; Formate; CO2; Cytosine; Cu2+; Cu+; O2; L-Cystathionine; Cytidine; Diacetyl; Deoxyadenosine; Deoxycytidine; 2-Dehydro-3-deoxy-D-gluconate; Deoxyribose; Deoxyuridine; 1-deoxy-D-xylulose; D-Galacturonate; Ethanolamine; Ethanol; H2; Fe2+; Formamide; D-Fructose; Fumarate; Sn-Glycero-3-phosphocholine; D-Galactose; Beta D-Galactose; D-Galactonate; D-Gluconate; D Gluconate; D-Glucarate; D-Glucuronate; D-Glyceraldehyde; Glycine betaine; (R)-Glycerate; Glycolate; Glycerol; 4-Amino-4-deoxy-L-arabinose modified core oligosaccharide lipid A (G. metallireducens, variant 1); Guanosine; Guanine; L-gulonate; Hydrogen sulfide; 4-Hydroxyphenylacetate; Hypoxanthine; Isocitrate; Indole 3 acetaldehyde; L-Idonate; L-Isoleucine; Myo-Inositol; KDO(2)-lipid IV(A); L-Lactate; Maltoheptaose; Melibiose; Molybdate; Undecaprenyl diphosphate; Methanesulfonate; NMN; Nitrite; Nitrate; Nitric oxide; Uridine; (O16 antigen)x4 core oligosaccharide lipid A; Oxaloacetate; Orotate; Phenylacetic acid; Propionate (n-C3:0); L-Prolinylglycine; Putrescine; Pyruvate; Quinate; Sulfate; Urate; L-Tyrosine; L-Valine; Raffinose; Ribitol; Spermidine; Urea; Salmochelin-S4-Fe-III; Salmochelin-S4; D-Sorbitol; Sulfite; Sulfur; Tetrathionate; Thymidine; Toluene; Thiosulfate; Undecaprenyl phosphate; Xanthine; Xanthosine; D-Xylose; L-Xylulose.

Boundary reactions, cytosol, leaves the system: 4-Hydroxy-benzyl alcohol; 5'-deoxyribose; Heme O; Lipoate (protein bound); Molybdate; Siroheme.